MapMan bin: Enzyme classification > EC_5 isomerases > EC_5.2 cis-trans-isomerase
Species: Glycine max
Database: MapMan bin assignment (PLAZA 5.0)
Identifier: 50.5.2
Parent bin: Enzyme classification > EC_5 isomerases

Genes assigned to this bin (12):
CYP45, CYP49, CYP50, CYP51, CYP55, CYP56, CYP59, CYP61, CYP62, Glyma.01G044900, Glyma.06G004100, Glyma.11G176318
